# C5-Branched dibasic acid metabolism - Alternaria dauci
KEGG pathway adac00660
Organism: Alternaria dauci (Eukaryotes > Fungi > Ascomycetes > Dothideomycetes)
Genes are placed on KEGG's reference pathway by orthology. The organism may not use every step.
Class: Metabolism > Carbohydrate metabolism

## Reactions
D-erythro-3-Methylmalate <=> 2-Oxobutanoate. 2-Oxobutanoate + CO2 + NADH + H+ <=> D-erythro-3-Methylmalate + NAD+ (R00994, EC 1.1.1.85). Catalysed by 3-isopropylmalate dehydrogenase: ACET3X_000936 (96081258).
Pyruvate => (S)-2-Acetolactate. (S)-2-Acetolactate + CO2 <=> 2 Pyruvate (R00226, EC 2.2.1.6). Catalysed by acetolactate synthase I/II/III large subunit: ACET3X_000218 (96080540); acetolactate synthase I/III small subunit: ACET3X_003980 (96084302).
(3S)-Citramalyl-CoA <=> Pyruvate. (3S)-Citramalyl-CoA <=> Acetyl-CoA + Pyruvate (R00237, EC 4.1.3.25). Catalysed by (S)-citramalyl-CoA lyase: ACET3X_006907 (96087229).
